Proline biosynthesis in Sneathiella aquimaris 216LB-ZA1-12

Genome GCF_026409565.1 (Alphaproteobacteria); 4 of 4 orthologous groups present.

- ProB, Glutamate 5-kinase (COG0263; EC 2.7.2.11): OIR97_RS02805 (WP_169544192.1, 374 aa)
- ProA, Gamma-glutamyl phosphate reductase (COG0014; EC 1.2.1.41): OIR97_RS02800 (WP_219821643.1, 428 aa)
- ProC, Pyrroline-5-carboxylate reductase (COG0345; EC 1.5.1.2): OIR97_RS15020 (WP_169543054.1, 269 aa)
- OCDMu, Ornithine cyclodeaminase (COG2423; EC 4.3.1.12): OIR97_RS02265 (WP_169544093.1, 325 aa), OIR97_RS04120 (WP_169546420.1, 330 aa), OIR97_RS12575 (WP_169546057.1, 310 aa)
